Target: GDPD4
Organism: Homo sapiens
Evidence: text mining, prediction, high-throughput screens or automatic expansion of pathway diagrams; not curated as such by hand
Identifier: Q6W3E5
Protein name: Glycerophosphodiester phosphodiesterase 6

Text-mined or predicted regulation:
1. Transcription factors without a cited paper, each regulates transcription of GDPD4: E2F1, FOS, FOXA1, GATA2, GATA3, HNF4A [PAZAR, DoRothEA confidence D]; ZNF318 [ReMap, DoRothEA confidence D]